Organism: Mus musculus (translated from human by orthology)

Regulation collected from pathway and interaction resources:
1. Smarca4 (SWI/SNF-related matrix-associated actin-dependent regulator of chromatin subfamily A member 4) regulates transcription of [this gene product] [PAZAR; PMID 19505939]
2. Binding partners, no direction known: Ntn1 [HINT, Lit-BM-17; PMID 26190107, 29503192]

Target: Draxin
Identifier: Q6PAL1
Protein name: Draxin